Nicotinate and nicotinamide metabolism in Streptococcus periodonticum
Subsystem of 2490633.3 (emmamglass/ProbioticsAndWomensHealth), a genome-scale metabolic model of Streptococcus periodonticum. It holds 15 reactions and 17 genes.
The model file names no subsystems; reactions are grouped by the subsystem or pathway that their identifiers have in BiGG, VMH, KEGG or MetaCyc, so a group may be only a fragment of its pathway.
Gene identifiers with a prefix, such as spei:EHW89_05185, appear to be sequence matches in KEGG and can belong to other species.

1. Rxnbwi-19.X (rxn38696_c), EC 2.7.1.23
   ATP + NAD <=> NADP + ADP + H+  (cytosol)
   Genes: spei:EHW89_05185

2. Quinolinate Synthase (rxn20661_c), EC 2.5.1.72
   Iminoaspartate + Glycerone-phosphate => Quinolinate + 2 H2O + Phosphate + H+  (cytosol)
   Genes: saga:M5M_19155

3. NAD diphosphatase (rxn38181_c), EC 3.6.1.22, 3.6.1.9
   H2O + NAD => AMP + 2 H+ + Nicotinamide ribonucleotide  (cytosol)
   Genes: tbi:Tbis_2968

4. Nicotinamide ribonucleotide phosphohydrolase (rxn30860_c), EC 3.1.3.5
   Nicotinamide ribonucleotide + H2O <=> N-Ribosylnicotinamide + Phosphate  (cytosol)
   Genes: bih:BIP78_1623 or spei:EHW89_09125

5. N-Ribosylnicotinamide:orthophosphate ribosyltransferase (rxn01646_c), EC 2.4.2.1
   Phosphate + N-Ribosylnicotinamide <=> Nicotinamide + H+ + Ribose 1-phosphate  (cytosol)
   Genes: spei:EHW89_05895 or spei:EHW89_05900 or ols:Olsu_1422

6. Nicotinamidase (rxn38280_c), EC 3.5.1.19, 3.5.1.4
   H2O + Nicotinamide <=> NH3 + Niacin  (cytosol)
   Genes: tep:TepRe1_1603

7. Nicotinate Phosphoribosyltransferase (rxn31946_c), EC 2.4.2.11
   Nicotinate ribonucleotide + PPi <=> PRPP + Niacin  (cytosol)
   Genes: aaxa:NCTC10138_01451 or spei:EHW89_01815

8. Nicotinate D-ribonucleoside:orthophosphate ribosyltransferase (rxn01647_c), EC 2.4.2.1
   Nicotinate D-ribonucleoside + Phosphate <=> H+ + Niacin + Ribose 1-phosphate  (cytosol)
   Genes: spei:EHW89_05895 or spei:EHW89_05900 or ols:Olsu_1422

9. ATP:N-ribosylnicotinamide 5'-phosphotransferase (rxn01671_c), EC 2.7.1.22
   ATP + N-Ribosylnicotinamide <=> ADP + H+ + Nicotinamide ribonucleotide  (cytosol)
   Genes: smf:Smon_0517

10. Atp:Nicotinamide-Nucleotide Adenylyltransferase, Nucleus (rxn35311_c), EC 2.7.7.1, 2.7.7.18
   ATP + Nicotinamide ribonucleotide <=> NAD + PPi  (cytosol)
   Genes: spei:EHW89_07125 or obj:EIO64_03080 or mul:MUL_3692 or smf:Smon_0517

11. Nicotinamide-D-ribonucleotide amidohydrolase (rxn01669_c), EC 3.5.1.42
   H2O + Nicotinamide ribonucleotide <=> NH3 + Nicotinate ribonucleotide  (cytosol)
   Genes: spei:EHW89_08760

12. Nicotinate D-ribonucleotide phosphohydrolase (rxn02400_c), EC 3.1.3.5
   H2O + Nicotinate ribonucleotide => Nicotinate D-ribonucleoside + Phosphate  (cytosol)
   Genes: bih:BIP78_1623 or spei:EHW89_09125

13. Atp:Nicotinamide-Nucleotide Adenylyltransferase, Nucleus (rxn35310_c), EC 2.7.7.1, 2.7.7.18
   ATP + Nicotinate ribonucleotide => Deamido-NAD + PPi  (cytosol)
   Genes: spei:EHW89_07125 or obj:EIO64_03080 or mul:MUL_3692 or smf:Smon_0517

14. Nad(+) Synthetase (rxn32216_c), EC 6.3.1.5, 6.3.5.1
   ATP + NH3 + Deamido-NAD => NAD + PPi + AMP + 2 H+  (cytosol)
   Genes: spei:EHW89_01820

15. Deamino-NAD+ nucleotidohydrolase (rxn02154_c), EC 3.6.1.22, 3.6.1.9
   H2O + Deamido-NAD <=> AMP + 2 H+ + Nicotinate ribonucleotide  (cytosol)
   Genes: tbi:Tbis_2968